Cronobacter sakazakii SP291

Carbohydrate-active enzymes of this genome, by CAZy family (locus or protein name [GenBank protein]).
Taxonomy ID: 956149
Lineage: cellular organisms; Bacteria; Pseudomonadati; Pseudomonadota; Gammaproteobacteria; Enterobacterales; Enterobacteriaceae; Cronobacter; Cronobacter sakazakii
Glycoside Hydrolases (GH) in 68 proteins; GlycosylTransferases (GT) in 43 proteins; Polysaccharide Lyases (PL) in 1 proteins; Carbohydrate Esterases (CE) in 3 proteins; Carbohydrate-Binding Modules (CBM) in 13 proteins

GH1 (5): CSSP291_02195 [AGE85037.1]; CSSP291_15760 [AGE87723.1]; CSSP291_12065 [AGE86996.1]; CSSP291_02420 [AGE85082.1]; CSSP291_12070 [AGE86997.1]
GH2 (3): CSSP291_04390 (LacZ) [AGE85475.1]; CSSP291_08755 [AGE86346.1]; CSSP291_14215 (LacZ) [AGE87420.1]
GH3 (3): CSSP291_05275 [AGE85652.1]; CSSP291_10590 [AGE86703.1]; CSSP291_09985 [AGE86582.1]
GH4 (3): CSSP291_10025 [AGE86590.1]; CSSP291_18285 [AGE88220.1]; CSSP291_03620 [AGE85322.1]
GH8 (1): CSSP291_19490 [AGE88461.1]
GH13 (7): CSSP291_01215 [AGE84843.1]; CSSP291_12780 [AGE87139.1]; CSSP291_20988 [AGE88711.1]; CSSP291_19250 (MalS) [AGE88413.1]; CSSP291_09015 [AGE86398.1]; CSSP291_12775 [AGE87138.1]; CSSP291_07740 [AGE86143.1]
GH15 (1): CSSP291_14120 [AGE87403.1]
GH18+CBM5 (1): CSSP291_15360 [AGE87645.1]
GH19 (1): CSSP291_06060 [AGE85809.1]
GH19+CBM73 (1): CSSP291_14595 [AGE87492.1]
GH20 (1): CSSP291_12560 [AGE87095.1]
GH23 (4): CSSP291_15490 [AGE87671.1]; CSSP291_07190 (EmtA) [AGE86035.1]; CSSP291_03470 [AGE85292.1]; CSSP291_01470 (MltC) [AGE84892.1]
GH23+CBM50+CBM50 (1): CSSP291_14485 (MltD) [AGE87472.1]
GH24 (3): CSSP291_01715 [AGE84941.1]; CSSP291_07865 [AGE86168.1]; CSSP291_16045 [AGE87778.1]
GH31 (3): CSSP291_19240 [AGE88411.1]; CSSP291_11735 [AGE86930.1]; CSSP291_18785 [AGE88320.1]
GH32 (1): CSSP291_16390 [AGE87847.1]
GH36 (1): CSSP291_17810 [AGE88129.1]
GH37 (2): CSSP291_07210 (TreA) [AGE86039.1]; CSSP291_08750 (TreF) [AGE86345.1]
GH38 (2): CSSP291_15295 [AGE87632.1]; CSSP291_12360 (fragment) [AGE87055.1]
GH42 (1): CSSP291_15805 [AGE87732.1]
GH43 (1): CSSP291_14935 [AGE87560.1]
GH51 (1): CSSP291_09265 [AGE86444.1]
GH53 (1): CSSP291_15810 [AGE87733.1]
GH65 (1): CSSP291_08040 [AGE86203.1]
GH73 (2): CSSP291_10730 (FlgJ) [AGE86731.1]; CSSP291_19255 [AGE88414.1]
GH77 (1): CSSP291_19910 (MalQ) [AGE88543.1]
GH88 (1): CSSP291_11570 [AGE86897.1]
GH102 (1): CSSP291_02545 (MltA) [AGE85107.1]
GH103 (1): CSSP291_02855 [AGE85169.1]
GH105 (1): CSSP291_06655 [AGE85928.1]
GH108 (1): CSSP291_15370 [AGE87647.1]
GH127 (1): CSSP291_17885 [AGE88144.1]
GH154 (1): CSSP291_11560 [AGE86895.1]
GH186 (2): CSSP291_10880 (MdoG) [AGE86761.1]; CSSP291_08380 (MdoD) [AGE86271.1]
GHnc (2): CSSP291_18270 [AGE88217.1]; CSSP291_10640 [AGE86713.1]
GT1 (1): CSSP291_01555 [AGE84909.1]
GT2 (11): CSSP291_19050 [AGE88373.1]; CSSP291_19170 [AGE88397.1]; CSSP291_19480 (BcsA) [AGE88459.1]; CSSP291_10875 [AGE86760.1]; CSSP291_05655 [AGE85728.1]; CSSP291_18980 [AGE88359.1]; CSSP291_08785 [AGE86352.1]; CSSP291_19000 [AGE88363.1]; CSSP291_05535 [AGE85704.1]; CSSP291_05515 [AGE85700.1]; CSSP291_15530 (fragment) [AGE87677.1]
GT4 (5): CSSP291_05560 [AGE85709.1]; CSSP291_05590 [AGE85715.1]; CSSP291_05525 [AGE85702.1]; CSSP291_19010 [AGE88365.1]; CSSP291_19015 [AGE88366.1]
GT5 (1): CSSP291_19860 (GlgA) [AGE88533.1]
GT9 (3): CSSP291_19025 [AGE88368.1]; CSSP291_19030 [AGE88369.1]; CSSP291_19020 [AGE88367.1]
GT19 (1): CSSP291_14615 (LpxB) [AGE87496.1]
GT20 (1): CSSP291_06540 [AGE85905.1]
GT26 (1): CSSP291_17425 [AGE88052.1]
GT28 (1): CSSP291_15035 (MurG) [AGE87580.1]
GT30 (1): CSSP291_18985 (fragment) [AGE88360.1]
GT35 (2): CSSP291_19905 [AGE88542.1]; CSSP291_19865 [AGE88534.1]
GT41 (1): CSSP291_06335 [AGE85864.1]
GT51 (4): CSSP291_16720 (MtgA) [AGE87913.1]; CSSP291_14765 (MrcB) [AGE87526.1]; CSSP291_03635 [AGE85325.1]; CSSP291_20010 (MrcA) [AGE88563.1]
GT56 (1): CSSP291_17435 [AGE88054.1]
GT60 (1): CSSP291_12945 [AGE87172.1]
GT112 (1): CSSP291_09915 [AGE86568.1]
GT119 (2): CSSP291_12700 [AGE87123.1]; CSSP291_15040 [AGE87581.1]
GT120 (1): CSSP291_17430 [AGE88053.1]
GT121 (1): CSSP291_01065 [AGE84813.1]
GT122 (1): CSSP291_05640 [AGE85725.1]
GTnc (2): CSSP291_05630 [AGE85723.1]; CSSP291_05645 (fragment) [AGE85726.1]
PL22 (1): CSSP291_02355 [AGE85069.1]
CE8 (1): CSSP291_12210 [AGE87025.1]
CE9 (1): CSSP291_12590 (NagA) [AGE87101.1]
CE11 (1): CSSP291_15005 [AGE87574.1]
CBM34+GH13 (1): CSSP291_13805 [AGE87340.1]
CBM48+GH13 (3): CSSP291_20993 [AGE88712.1]; CSSP291_19850 [AGE88531.1]; CSSP291_20983 [AGE88710.1]
CBM50 (4): CSSP291_02260 [AGE85050.1]; CSSP291_06705 [AGE85938.1]; CSSP291_06780 [AGE85953.1]; CSSP291_02775 (NlpD) [AGE85153.1]
CBM96 (1): CSSP291_00995 [AGE84799.1]
CBMnc+GH13 (1): CSSP291_19845 [AGE88530.1]